29596.t000033 targets
Ricinus communis, PlantRegMap

Method: promoter scan with the factor's binding motif, no further support

Genes with the motif in their promoter (1357):
27394.t000004, 27401.t000001, 27423.t000001, 27423.t000002, 27436.t000004, 27436.t000015, 27446.t000015, 27446.t000018, 27471.t000004, 27471.t000016, 27489.t000001, 27516.t000001, 27524.t000005, 27538.t000014, 27538.t000018, 27553.t000010, 27561.t000011, 27561.t000013, 27585.t000003, 27587.t000001, 27623.t000001, 27623.t000006, 27632.t000009, 27645.t000004, 27653.t000002,
27660.t000002, 27660.t000004, 27674.t000001, 27674.t000002, 27698.t000002, 27699.t000009, 27699.t000011, 27699.t000012, 27712.t000001, 27712.t000003, 27718.t000003, 27721.t000002, 27732.t000001, 27732.t000002, 27732.t000014, 27742.t000001, 27747.t000008, 27751.t000010, 27755.t000002, 27755.t000004, 27770.t000003, 27771.t000002, 27798.t000004, 27798.t000016, 27798.t000017,
27798.t000018, 27798.t000022, 27798.t000035, 27810.t000016, 27810.t000022, 27810.t000031, 27828.t000001, 27836.t000001, 27839.t000005, 27860.t000001, 27894.t000002, 27894.t000003, 27894.t000009, 27894.t000022, 27904.t000010, 27905.t000001, 27905.t000002, 27914.t000002, 27914.t000015, 27930.t000004, 27934.t000008, 27942.t000005, 27956.t000010, 27960.t000002, 27964.t000012,
27973.t000003, 27983.t000006, 27985.t000027, 27985.t000029, 27985.t000031, 27985.t000032, 27985.t000033, 27985.t000035, 27985.t000056, 28020.t000001, 28040.t000001, 28049.t000007, 28052.t000001, 28076.t000010, 28092.t000002, 28094.t000005, 28128.t000001, 28147.t000002, 28151.t000001, 28152.t000014, 28152.t000018, 28152.t000019, 28152.t000051, 28153.t000001, 28154.t000001,
28161.t000013, 28162.t000003, 28166.t000007, 28166.t000009, 28166.t000021, 28166.t000044, 28166.t000045, 28166.t000051, 28166.t000055, 28166.t000056, 28176.t000010, 28176.t000011, 28176.t000012, 28200.t000002, 28211.t000004, 28256.t000001, 28281.t000001, 28297.t000001, 28304.t000004, 28312.t000003, 28320.t000029, 28320.t000035, 28320.t000037, 28320.t000067, 28327.t000010,
28333.t000004, 28333.t000014, 28333.t000020, 28348.t000004, 28353.t000003, 28357.t000005, 28403.t000001, 28429.t000002, 28447.t000001, 28448.t000001, 28448.t000006, 28459.t000005, 28470.t000022, 28492.t000014, 28492.t000019, 28507.t000008, 28543.t000002, 28552.t000002, 28554.t000001, 28565.t000011, 28583.t000004, 28583.t000005, 28592.t000016, 28599.t000004, 28603.t000006,
28606.t000001, 28610.t000004, 28610.t000006, 28612.t000005, 28613.t000005, 28617.t000003, 28617.t000009, 28629.t000004, 28629.t000020, 28641.t000003, 28642.t000001, 28644.t000003, 28650.t000007, 28655.t000002, 28658.t000001, 28672.t000002, 28694.t000002, 28694.t000016, 28725.t000004, 28748.t000004, 28802.t000001, 28830.t000004, 28833.t000010, 28838.t000012, 28842.t000003,
28842.t000026, 28851.t000001, 28859.t000001, 28859.t000003, 28883.t000029, 28966.t000014, 28976.t000004, 29022.t000001, 29118.t000007, 29119.t000002, 29124.t000001, 29168.t000009, 29168.t000021, 29171.t000002, 29171.t000003, 29172.t000001, 29212.t000001, 29216.t000008, 29222.t000016, 29235.t000012, 29250.t000008, 29263.t000005, 29279.t000005, 29333.t000007, 29333.t000018,
29333.t000048, 29333.t000066, 29333.t000067, 29333.t000068, 29382.t000003, 29428.t000009, 29461.t000002, 29475.t000011, 29479.t000001, 29485.t000004, 29568.t000002, 29568.t000004, 29577.t000006, 29579.t000006, 29581.t000002, 29582.t000002, 29582.t000004, 29583.t000008, 29584.t000010, 29584.t000015, 29584.t000016, 29586.t000012, 29586.t000034, 29589.t000032, 29589.t000064,
29589.t000067, 29595.t000011, 29596.t000033, 29596.t000036, 29597.t000008, 29597.t000012, 29597.t000018, 29598.t000018, 29599.t000005, 29600.t000032, 29601.t000021, 29603.t000004, 29603.t000010, 29603.t000022, 29608.t000005, 29609.t000010, 29609.t000019, 29610.t000011, 29610.t000017, 29611.t000011, 29612.t000002, 29613.t000024, 29617.t000003, 29618.t000002, 29620.t000021,
29620.t000023, 29623.t000003, 29625.t000020, 29625.t000033, 29626.t000001, 29628.t000015, 29629.t000016, 29629.t000048, 29630.t000017, 29631.t000037, 29632.t000003, 29633.t000014, 29633.t000030, 29633.t000031, 29633.t000038, 29634.t000005, 29634.t000036, 29634.t000044, 29634.t000045, 29634.t000051, 29634.t000052, 29634.t000066, 29634.t000074, 29634.t000081, 29636.t000023,
29637.t000017, 29637.t000024, 29637.t000029, 29638.t000013, 29638.t000029, 29639.t000004, 29640.t000013, 29641.t000004, 29641.t000023, 29642.t000007, 29642.t000014, 29644.t000007, 29645.t000003, 29646.t000015, 29646.t000066, 29647.t000042, 29647.t000076, 29647.t000121, 29648.t000001, 29648.t000058, 29648.t000060, 29648.t000071, 29648.t000078, 29648.t000098, 29648.t000108,
29648.t000109, 29648.t000111, 29650.t000012, 29651.t000009, 29653.t000011, 29653.t000013, 29656.t000015, 29656.t000017, 29657.t000016, 29660.t000001, 29660.t000012, 29661.t000010, 29661.t000013, 29661.t000041, 29661.t000044, 29666.t000057, 29666.t000058, 29666.t000070, 29667.t000006, 29667.t000009, 29669.t000008, 29669.t000019, 29670.t000004, 29673.t000011, 29673.t000033,
29673.t000041, 29673.t000051, 29676.t000023, 29676.t000078, 29676.t000090, 29678.t000021, 29680.t000006, 29680.t000007, 29680.t000026, 29680.t000089, 29681.t000070, 29681.t000075, 29682.t000024, 29682.t000032, 29683.t000009, 29684.t000009, 29684.t000010, 29684.t000011, 29686.t000002, 29686.t000014, 29686.t000027, 29686.t000029, 29687.t000028, 29688.t000010, 29690.t000004,
29693.t000013, 29693.t000069, 29693.t000090, 29693.t000094, 29700.t000011, 29700.t000017, 29701.t000009, 29702.t000007, 29702.t000008, 29702.t000011, 29703.t000051, 29703.t000086, 29705.t000004, 29705.t000012, 29705.t000028, 29706.t000003, 29706.t000004, 29706.t000012, 29706.t000036, 29706.t000053, 29706.t000082, 29709.t000010, 29717.t000006, 29719.t000014, 29719.t000021,
29722.t000002, 29724.t000003, 29726.t000009, 29726.t000011, 29726.t000025, 29726.t000046, 29726.t000085, 29726.t000106, 29726.t000139, 29726.t000165, 29726.t000176, 29726.t000191, 29726.t000209, 29727.t000006, 29727.t000014, 29728.t000009, 29728.t000017, 29728.t000022, 29728.t000035, 29728.t000048, 29728.t000051, 29729.t000023, 29729.t000045, 29729.t000063, 29729.t000096,
29729.t000107, 29733.t000017, 29733.t000018, 29734.t000009, 29736.t000007, 29736.t000014, 29737.t000014, 29737.t000044, 29737.t000055, 29738.t000003, 29738.t000027, 29738.t000032, 29738.t000043, 29739.t000002, 29739.t000008, 29739.t000047, 29739.t000102, 29739.t000104, 29739.t000106, 29739.t000123, 29739.t000139, 29739.t000148, 29739.t000182, 29739.t000186, 29740.t000006,
29741.t000007, 29742.t000008, 29742.t000012, 29742.t000027, 29742.t000069, 29743.t000005, 29745.t000009, 29747.t000027, 29747.t000039, 29747.t000041, 29751.t000063, 29751.t000073, 29751.t000082, 29753.t000005, 29756.t000014, 29757.t000020, 29757.t000041, 29757.t000049, 29758.t000025, 29758.t000036, 29762.t000024, 29764.t000014, 29764.t000015, 29765.t000001, 29765.t000033,
29767.t000001, 29768.t000002, 29768.t000003, 29769.t000008, 29772.t000011, 29776.t000005, 29776.t000006, 29780.t000011, 29780.t000041, 29780.t000048, 29780.t000051, 29782.t000006, 29783.t000017, 29784.t000003, 29784.t000015, 29785.t000002, 29785.t000008, 29785.t000011, 29785.t000020, 29785.t000047, 29790.t000015, 29791.t000005, 29791.t000006, 29791.t000010, 29792.t000013,
29794.t000004, 29794.t000033, 29794.t000082, 29794.t000088, 29794.t000089, 29794.t000092, 29794.t000140, 29794.t000142, 29794.t000157, 29797.t000011, 29797.t000013, 29801.t000002, 29801.t000007, 29801.t000020, 29801.t000049, 29801.t000067, 29801.t000082, 29801.t000088, 29801.t000126, 29801.t000131, 29801.t000135, 29801.t000136, 29801.t000138, 29801.t000154, 29804.t000014,
29804.t000030, 29804.t000038, 29804.t000046, 29804.t000059, 29804.t000062, 29804.t000073, 29805.t000006, 29805.t000025, 29805.t000049, 29805.t000061, 29805.t000063, 29805.t000069, 29805.t000074, 29805.t000080, 29806.t000041, 29806.t000045, 29807.t000007, 29807.t000013, 29811.t000020, 29811.t000021, 29813.t000001, 29813.t000024, 29813.t000051, 29813.t000074, 29814.t000016,
29815.t000026, 29816.t000002, 29816.t000005, 29822.t000034, 29822.t000035, 29822.t000056, 29822.t000076, 29822.t000077, 29822.t000089, 29822.t000115, 29822.t000118, 29822.t000128, 29822.t000144, 29825.t000002, 29825.t000003, 29825.t000008, 29825.t000009, 29826.t000020, 29826.t000021, 29826.t000029, 29827.t000032, 29827.t000044, 29827.t000070, 29827.t000079, 29827.t000088,
29827.t000124, 29827.t000142, 29830.t000004, 29830.t000008, 29830.t000025, 29830.t000045, 29830.t000061, 29831.t000001, 29835.t000034, 29838.t000003, 29838.t000004, 29838.t000057, 29839.t000001, 29839.t000007, 29840.t000013, 29840.t000018, 29841.t000041, 29841.t000064, 29841.t000131, 29841.t000132, 29841.t000147, 29841.t000149, 29841.t000169, 29841.t000183, 29842.t000014,
29842.t000036, 29842.t000064, 29842.t000065, 29842.t000069, 29842.t000098, 29842.t000104, 29842.t000120, 29842.t000178, 29842.t000198, 29844.t000015, 29844.t000110, 29844.t000117, 29844.t000120, 29844.t000151, 29844.t000170, 29844.t000194, 29846.t000008, 29848.t000008, 29848.t000134, 29848.t000137, 29848.t000149, 29848.t000175, 29848.t000188, 29851.t000006, 29851.t000042,
29851.t000106, 29851.t000130, 29852.t000034, 29852.t000048, 29852.t000049, 29853.t000006, 29854.t000021, 29854.t000028, 29854.t000034, 29854.t000038, 29862.t000004, 29863.t000013, 29863.t000034, 29863.t000035, 29864.t000009, 29864.t000036, 29864.t000046, 29864.t000047, 29864.t000055, 29866.t000015, 29867.t000008, 29869.t000016, 29869.t000017, 29869.t000043, 29883.t000003,
29883.t000016, 29883.t000057, 29883.t000079, 29883.t000093, 29884.t000009, 29889.t000010, 29889.t000018, 29889.t000037, 29889.t000049, 29889.t000097, 29889.t000116, 29889.t000153, 29889.t000161, 29889.t000162, 29889.t000163, 29889.t000167, 29889.t000176, 29889.t000190, 29890.t000002, 29895.t000008, 29897.t000008, 29900.t000017, 29900.t000034, 29900.t000035, 29900.t000036,
29901.t000006, 29904.t000002, 29904.t000007, 29904.t000036, 29904.t000037, 29904.t000084, 29904.t000098, 29904.t000127, 29905.t000007, 29905.t000009, 29907.t000008, 29907.t000031, 29908.t000022, 29908.t000081, 29908.t000086, 29908.t000114, 29908.t000146, 29908.t000154, 29908.t000183, 29908.t000190, 29908.t000193, 29908.t000216, 29908.t000262, 29908.t000297, 29908.t000298,
29908.t000302, 29908.t000307, 29912.t000060, 29912.t000088, 29912.t000093, 29912.t000098, 29912.t000125, 29912.t000157, 29912.t000161, 29912.t000189, 29912.t000193, 29912.t000225, 29912.t000230, 29912.t000258, 29912.t000279, 29912.t000296, 29912.t000305, 29912.t000306, 29912.t000307, 29912.t000311, 29914.t000006, 29916.t000017, 29917.t000046, 29917.t000076, 29917.t000083,
29923.t000021, 29923.t000033, 29923.t000042, 29923.t000047, 29927.t000036, 29929.t000005, 29929.t000008, 29929.t000012, 29929.t000080, 29929.t000081, 29929.t000104, 29929.t000107, 29929.t000137, 29929.t000165, 29929.t000185, 29929.t000199, 29929.t000205, 29929.t000301, 29930.t000025, 29933.t000007, 29933.t000059, 29933.t000075, 29933.t000088, 29937.t000001, 29938.t000036,
29942.t000002, 29942.t000015, 29943.t000024, 29948.t000001, 29948.t000002, 29948.t000012, 29948.t000013, 29948.t000021, 29950.t000009, 29950.t000026, 29953.t000022, 29955.t000003, 29955.t000008, 29957.t000003, 29957.t000019, 29957.t000038, 29966.t000005, 29968.t000011, 29968.t000027, 29969.t000002, 29970.t000015, 29973.t000020, 29974.t000001, 29974.t000004, 29981.t000003,
29982.t000009, 29983.t000008, 29983.t000025, 29983.t000034, 29983.t000045, 29983.t000055, 29983.t000057, 29983.t000083, 29983.t000084, 29983.t000121, 29983.t000137, 29983.t000141, 29983.t000184, 29983.t000196, 29983.t000210, 29986.t000050, 29986.t000056, 29986.t000084, 29989.t000007, 29989.t000015, 29990.t000013, 29991.t000003, 29991.t000009, 29991.t000021, 29991.t000022,
29991.t000035, 29991.t000037, 29992.t000022, 29993.t000012, 29994.t000004, 29999.t000004, 30000.t000005, 30000.t000006, 30000.t000007, 30000.t000008, 30001.t000004, 30003.t000016, 30003.t000021, 30005.t000003, 30005.t000042, 30006.t000010, 30008.t000006, 30008.t000014, 30008.t000017, 30015.t000009, 30020.t000003, 30020.t000007, 30020.t000012, 30024.t000013, 30024.t000036,
30024.t000061, 30024.t000069, 30025.t000003, 30026.t000049, 30026.t000075, 30027.t000019, 30027.t000022, 30027.t000025, 30028.t000010, 30032.t000012, 30032.t000022, 30039.t000015, 30041.t000010, 30045.t000018, 30045.t000021, 30051.t000005, 30051.t000009, 30054.t000009, 30054.t000027, 30055.t000006, 30055.t000010, 30055.t000018, 30055.t000026, 30055.t000047, 30055.t000053,
30055.t000061, 30055.t000065, 30055.t000075, 30057.t000005, 30058.t000006, 30060.t000020, 30060.t000030, 30061.t000012, 30063.t000011, 30063.t000043, 30063.t000044, 30064.t000005, 30064.t000026, 30065.t000021, 30065.t000027, 30065.t000029, 30066.t000004, 30066.t000009, 30066.t000019, 30066.t000024, 30068.t000040, 30068.t000083, 30068.t000084, 30068.t000101, 30068.t000104,
30068.t000122, 30068.t000123, 30071.t000006, 30071.t000010, 30072.t000033, 30072.t000034, 30072.t000053, 30073.t000005, 30073.t000014, 30073.t000016, 30073.t000067, 30073.t000098, 30074.t000025, 30074.t000059, 30074.t000068, 30074.t000069, 30074.t000072, 30075.t000002, 30075.t000003, 30076.t000029, 30076.t000035, 30076.t000155, 30076.t000156, 30076.t000158, 30076.t000168,
30076.t000188, 30076.t000237, 30078.t000007, 30078.t000020, 30078.t000084, 30078.t000101, 30078.t000112, 30078.t000127, 30078.t000135, 30079.t000012, 30084.t000006, 30086.t000011, 30089.t000016, 30089.t000017, 30089.t000022, 30091.t000008, 30093.t000012, 30093.t000022, 30094.t000003, 30094.t000004, 30094.t000013, 30098.t000001, 30098.t000019, 30099.t000002, 30099.t000025,
30099.t000034, 30099.t000044, 30099.t000092, 30099.t000093, 30099.t000103, 30101.t000005, 30104.t000001, 30106.t000005, 30106.t000017, 30109.t000003, 30111.t000002, 30111.t000005, 30111.t000023, 30113.t000017, 30113.t000024, 30114.t000005, 30116.t000020, 30116.t000021, 30122.t000002, 30125.t000001, 30125.t000003, 30125.t000004, 30128.t000035, 30128.t000037, 30128.t000057,
30128.t000110, 30128.t000127, 30128.t000158, 30128.t000168, 30128.t000175, 30128.t000176, 30128.t000186, 30128.t000188, 30128.t000223, 30128.t000239, 30128.t000385, 30128.t000403, 30128.t000416, 30128.t000439, 30128.t000459, 30128.t000462, 30128.t000506, 30129.t000007, 30129.t000020, 30129.t000026, 30130.t000005, 30131.t000022, 30131.t000023, 30131.t000059, 30131.t000065,
30131.t000071, 30131.t000104, 30131.t000115, 30131.t000121, 30131.t000123, 30131.t000151, 30131.t000154, 30131.t000161, 30131.t000220, 30131.t000229, 30131.t000253, 30131.t000257, 30131.t000261, 30131.t000276, 30131.t000315, 30131.t000351, 30131.t000353, 30131.t000359, 30131.t000365, 30131.t000394, 30131.t000397, 30131.t000446, 30133.t000004, 30136.t000032, 30136.t000034,
30136.t000047, 30137.t000001, 30137.t000004, 30138.t000012, 30138.t000016, 30138.t000020, 30138.t000128, 30138.t000142, 30138.t000174, 30138.t000195, 30138.t000219, 30138.t000225, 30138.t000237, 30138.t000245, 30142.t000011, 30143.t000016, 30143.t000028, 30146.t000007, 30146.t000035, 30146.t000036, 30146.t000049, 30146.t000051, 30146.t000059, 30146.t000063, 30146.t000089,
30146.t000140, 30146.t000175, 30146.t000193, 30147.t000027, 30147.t000033, 30147.t000057, 30147.t000088, 30147.t000091, 30147.t000108, 30147.t000125, 30147.t000140, 30147.t000155, 30147.t000208, 30147.t000247, 30147.t000336, 30147.t000369, 30147.t000421, 30147.t000422, 30147.t000423, 30147.t000435, 30147.t000448, 30147.t000509, 30147.t000510, 30147.t000520, 30147.t000535,
30147.t000558, 30147.t000583, 30147.t000586, 30147.t000591, 30147.t000644, 30147.t000645, 30147.t000666, 30147.t000695, 30147.t000740, 30147.t000741, 30147.t000743, 30147.t000750, 30147.t000751, 30147.t000757, 30147.t000796, 30148.t000039, 30148.t000062, 30148.t000063, 30148.t000074, 30150.t000022, 30152.t000006, 30152.t000017, 30152.t000036, 30152.t000037, 30152.t000045,
30154.t000025, 30154.t000027, 30155.t000007, 30155.t000011, 30155.t000045, 30156.t000022, 30156.t000032, 30156.t000033, 30156.t000038, 30157.t000004, 30157.t000007, 30158.t000010, 30162.t000006, 30162.t000017, 30162.t000024, 30162.t000048, 30169.t000028, 30169.t000038, 30169.t000068, 30169.t000103, 30169.t000120, 30169.t000127, 30169.t000128, 30169.t000171, 30169.t000184,
30169.t000193, 30169.t000218, 30169.t000248, 30169.t000279, 30169.t000299, 30169.t000347, 30169.t000376, 30169.t000389, 30169.t000398, 30170.t000013, 30170.t000051, 30170.t000174, 30170.t000180, 30170.t000216, 30170.t000262, 30170.t000266, 30170.t000286, 30170.t000312, 30170.t000315, 30170.t000372, 30170.t000375, 30170.t000390, 30170.t000415, 30170.t000435, 30170.t000464,
30170.t000471, 30170.t000517, 30170.t000518, 30170.t000559, 30170.t000648, 30170.t000666, 30170.t000668, 30170.t000689, 30170.t000723, 30170.t000738, 30170.t000776, 30170.t000792, 30170.t000800, 30174.t000016, 30174.t000047, 30174.t000052, 30174.t000062, 30174.t000069, 30174.t000102, 30174.t000107, 30174.t000123, 30174.t000124, 30174.t000126, 30174.t000146, 30174.t000156,
30174.t000179, 30174.t000256, 30174.t000290, 30174.t000300, 30174.t000311, 30174.t000341, 30174.t000353, 30174.t000422, 30174.t000435, 30174.t000445, 30174.t000462, 30174.t000469, 30174.t000485, 30174.t000501, 30174.t000531, 30174.t000536, 30174.t000539, 30174.t000551, 30174.t000559, 30174.t000565, 30177.t000002, 30178.t000014, 30179.t000008, 30179.t000012, 30179.t000019,
30180.t000009, 30180.t000016, 30180.t000060, 30182.t000006, 30183.t000039, 30183.t000043, 30186.t000010, 30189.t000013, 30189.t000022, 30189.t000025, 30190.t000072, 30190.t000152, 30190.t000163, 30190.t000176, 30190.t000239, 30190.t000241, 30190.t000242, 30190.t000264, 30190.t000267, 30190.t000269, 30190.t000301, 30190.t000344, 30190.t000377, 30190.t000378, 30190.t000388,
30190.t000499, 30190.t000511, 30190.t000554, 30190.t000576, 30190.t000582, 30192.t000004, 30193.t000006, 30198.t000016, 30199.t000008, 30200.t000011, 30200.t000014, 30202.t000006, 30202.t000010, 30204.t000021, 30204.t000066, 30204.t000070, 30204.t000075, 30204.t000099, 30205.t000003, 30205.t000008, 30205.t000010, 30205.t000029, 30205.t000031, 30205.t000045, 30206.t000020,
30206.t000027, 30213.t000003, 30213.t000005, 30217.t000010, 30221.t000006, 30221.t000010, 30221.t000013, 30221.t000014, 30221.t000017, 30221.t000019, 30221.t000023, 30221.t000043, 30225.t000035, 30225.t000053, 30226.t000024, 30226.t000042, 30226.t000057, 30327.t000001, 30487.t000001, 30487.t000002, 30525.t000001, 30540.t000001, 30601.t000001, 30738.t000001, 30750.t000002,
30766.t000001, 30818.t000002, 30927.t000001, 30931.t000001, 30952.t000001, 30966.t000001, 31015.t000001, 31062.t000001, 31222.t000002, 31286.t000001, 31394.t000001, 31422.t000002, 31478.t000002, 31478.t000003, 31648.t000001, 31678.t000001, 31678.t000002, 31743.t000002, 31926.t000002, 31967.t000002, 32074.t000002, 32159.t000001, 32164.t000003, 32171.t000001, 32172.t000001,
32313.t000001, 32372.t000001, 32424.t000001, 32465.t000002, 32622.t000001, 32667.t000001, 32670.t000001, 32901.t000001, 32937.t000001, 32997.t000001, 33184.t000001, 33373.t000001, 33453.t000001, 33496.t000002, 33560.t000001, 33566.t000002, 33620.t000002, 33620.t000003, 33761.t000002, 33828.t000001, 33828.t000002, 34040.t000001, 34041.t000001, 34377.t000002, 34404.t000002,
34495.t000001, 34542.t000001, 34589.t000001, 34589.t000002, 34613.t000002, 34792.t000002, 35033.t000001, 35196.t000002, 35209.t000003, 35286.t000001, 35316.t000001, 35422.t000002, 35434.t000002, 35471.t000001, 35746.t000001, 35920.t000001, 35944.t000001, 35994.t000001, 36002.t000002, 36028.t000001, 37750.t000002, 37798.t000002, 38271.t000001, 38399.t000001, 39576.t000001,
39578.t000001, 39578.t000002, 39791.t000001, 40454.t000001, 40849.t000001, 40987.t000002, 41347.t000001, 42051.t000001, 42300.t000001, 42645.t000001, 43392.t000001, 44011.t000003, 44413.t000001, 46073.t000001, 46556.t000001, 46741.t000001, 46741.t000002, 48092.t000001, 48127.t000001, 48261.t000001, 48304.t000001, 48309.t000001, 48391.t000001, 48455.t000001, 48478.t000001,
48739.t000002, 49163.t000001, 49530.t000002, 50072.t000001, 50464.t000001, 50853.t000001, 50857.t000001, 51023.t000001, 51143.t000002, 51189.t000001, 51353.t000001, 51815.t000001, 52242.t000001, 52298.t000001, 52373.t000001, 52373.t000002, 54230.t000001, 55098.t000001, 55395.t000001, 55556.t000002, 56141.t000001, 56315.t000001, 56890.t000001, 56958.t000002, 58083.t000004,
58580.t000002, 58844.t000001, 58870.t000001, 59166.t000001, 59950.t000001, 60567.t000001, 60638.t00005
